RNA processing > organelle machinery > pre-mRNA splicing > mitochondrial RNA splicing > group-II intron splicing > RNA helicase (PMH)
Lupinus albus, MapMan bin assignment (PLAZA 5.0)

Identifier: 16.11.4.2.1.4
Parent bin: RNA processing > organelle machinery > pre-mRNA splicing > mitochondrial RNA splicing > group-II intron splicing

Genes assigned to this bin (2):
- Lalb_Chr04g0249081
- Lalb_Chr17g0348061
